D-alanine biosynthesis in Vibrio eleionomae

Class: Amino-acid biosynthesis. Proteins placed by automatic annotation (unreviewed entries).

Sub-pathway: D-alanine from L-alanine
Step 1 of 1: alanine racemase (EC 5.1.1.1). Genes: alr (F9817_02010, A0A7X4LHD4), alr (F9817_22350, A0A7X4RWI4)
  L-alanine = D-alanine [RHEA:20249]
